Pathway: Protein processing in endoplasmic reticulum - Ensifer aridi
KEGG pathway eaw04141
Organism: Ensifer aridi (Prokaryotes > Bacteria > Alphaproteobacteria > Ensifer)
The steps and any description are KEGG's general ones. This genome's genes are matched to them by orthology.
Only part of this genome's gene assignments is listed here.
Class: Genetic Information Processing > Folding, sorting and degradation

The endoplasmic reticulum (ER) is a subcellular organelle where proteins are folded with the help of lumenal chaperones. Newly synthesized peptides enter the ER via the sec61 pore and are glycosylated. Correctly folded proteins are packaged into transport vesicles that shuttle them to the Golgi complex. Misfolded proteins are retained within the ER lumen in complex with molecular chaperones. Proteins that are terminally misfolded bind to BiP and are directed toward degradation through the proteasome in a process called ER-associated degradation (ERAD). Accumulation of misfolded proteins in the ER causes ER stress and activates a signaling pathway called the unfolded protein response (UPR). In certain severe situations, however, the protective mechanisms activated by the UPR are not sufficient to restore normal ER function and cells die by apoptosis.

## Genes
htpG (ACEP9W_18485): molecular chaperone HtpG [K04079]
